Gut microbiome atlas model msp_0531: Sphingolipid metabolism
Organism: unclassified Muribaculaceae (metagenomic species pangenome msp_0531)
6 reactions.
The model file names no subsystems; reactions are grouped by the subsystem or pathway that their identifiers have in BiGG, VMH, KEGG or MetaCyc, so a group may be only a fragment of its pathway.

1. Sphinganine:NADP+ 3-oxidoreductase, EC 1.1.1.102
   NADPH + H+ + 3-Dehydrosphinganine => NADP + Sphinganine  (cytosol)

2. beta-D-Galactosyl-1,4-beta-D-glucosylceramide galactohydrolase, EC 3.2.1.23
   H2O + LacCer => beta D-Galactose + Glucocerebroside  (cytosol)

3. D-Glucosyl-N-acylsphingosine glucohydrolase, EC 3.2.1.45
   H2O + Glucocerebroside => D-Glucose + Ceramide  (cytosol)

4. Acylneuraminyl hydrolase, EC 3.2.1.18
   H2O + GM4 => Neu5Ac + Cerebroside  (cytosol)

5. beta-D-Galactosyl-1,4-beta-D-glucosylceramide galactohydrolase, EC 3.2.1.23
   H2O + LacCer => Galactose + Glucocerebroside  (cytosol)

6. Digalactosylceramide galactohydrolase, EC 3.2.1.22
   H2O + Digalactosylceramide => Galactose + Cerebroside  (cytosol)